Organism: Zea mays
Source: MapMan bin assignment (PLAZA 5.0)

Reductase (5):
LOC103643134, LOC103654219, LOC109939975, NAR, NNR1

Nitrite reductase (2):
LOC103627781, LOC542264

MapMan bin: Nutrient uptake > nitrogen assimilation > nitrate assimilation
Identifier: 25.1.3
Parent bin: Nutrient uptake > nitrogen assimilation
Child terms with annotated genes: Nutrient uptake > nitrogen assimilation > nitrate assimilation > nitrate reductase (5); Nutrient uptake > nitrogen assimilation > nitrate assimilation > nitrite reductase (2)
